Organism: Actinomadura citrea. Proteins placed by automatic annotation (unreviewed entries).

Member: assimilatory sulfite reductase (ferredoxin) (EC 1.8.7.1). Genes: BJ999_004533 (A0A7Y9GD00)
  hydrogen sulfide + 6 oxidized [2Fe-2S]-[ferredoxin] + 3 H2O = sulfite + 6 reduced [2Fe-2S]-[ferredoxin] + 7 H(+) [RHEA:23132]

Pathway: nitrate reduction (assimilation) (nitrogen metabolism) in Actinomadura citrea.
